MapMan bin: RNA processing > RNA modification > tRNA methylation > TRM8-TRM82 tRNA guanosine-methyltransferase complex > component TRM82
Species: Prasinoderma coloniale
Database: MapMan bin assignment (PLAZA 5.0)
Identifier: 16.5.7.3.2
Parent bin: RNA processing > RNA modification > tRNA methylation > TRM8-TRM82 tRNA guanosine-methyltransferase complex

Genes assigned to this bin (1):
- PRCOL_00006778
